MapMan bin: Protein homeostasis > proteolysis > serine-type peptidase activities > S8-class protease (subtilisin) families > protease (SBT3)
Species: Manihot esculenta
Database: MapMan bin assignment (MapMan store resource 540)
Identifier: 19.4.2.1.3
Parent bin: Protein homeostasis > proteolysis > serine-type peptidase activities > S8-class protease (subtilisin) families

Genes assigned to this bin (2):
- manes.s089000
- LOC110611541 (subtilisin-like protease SBT3.18)
